Regulon: Zpz_sc00311.1.g00490.1.sm.mk targets
Species: Zoysia pacifica
Database: PlantRegMap
Method: promoter motif matches that lie in conserved elements or pass the FunTFBS conservation filter

Targets with a functional binding site (FunTFBS) (25):
Zpz_sc00016.1.g00010.1.am.mk, Zpz_sc00017.1.g01270.1.sm.mkhc, Zpz_sc00046.1.g00480.1.am.mk, Zpz_sc00084.1.g00460.1.sm.mk, Zpz_sc00133.1.g00030.1.sm.mk, Zpz_sc00174.1.g00190.1.sm.mk, Zpz_sc00174.1.g00430.1.am.mk, Zpz_sc00184.1.g00010.1.am.mk, Zpz_sc00243.1.g00210.1.sm.mk, Zpz_sc00355.1.g00200.1.am.mk, Zpz_sc00387.1.g00190.1.am.mk, Zpz_sc00439.1.g00080.1.am.mk, Zpz_sc00995.1.g00080.1.am.mk, Zpz_sc01137.1.g00010.1.am.mk, Zpz_sc01376.1.g00020.1.am.mkhc, Zpz_sc01484.1.g00070.1.sm.mkhc, Zpz_sc01699.1.g00060.1.sm.mk, Zpz_sc01716.1.g00090.1.sm.mkhc, Zpz_sc01866.1.g00020.1.sm.mkhc, Zpz_sc01866.1.g00030.1.am.mk, Zpz_sc01916.1.g00100.1.sm.mkhc, Zpz_sc01916.1.g00110.1.sm.mk, Zpz_sc02251.1.g00010.1.am.mk, Zpz_sc02949.1.g00040.1.sm.mkhc, Zpz_sc03189.1.g00040.1.sm.mk

Targets with a motif in a conserved element (197):
Zpz_sc00003.1.g00240.1.sm.mkhc, Zpz_sc00011.1.g00840.1.es.mkhc, Zpz_sc00016.1.g01030.1.am.mkhc, Zpz_sc00031.1.g00560.1.sm.mkhc, Zpz_sc00035.1.g00470.1.am.mk, Zpz_sc00037.1.g00190.1.sm.mkhc, Zpz_sc00037.1.g00200.1.am.mk, Zpz_sc00061.1.g00180.1.sm.mk, Zpz_sc00071.1.g00180.1.am.mk, Zpz_sc00073.1.g00330.1.am.mk, Zpz_sc00074.1.g00090.1.sm.mk, Zpz_sc00074.1.g00100.1.sm.mkhc, Zpz_sc00075.1.g00100.1.sm.mk, Zpz_sc00083.1.g00190.1.am.mk, Zpz_sc00090.1.g00080.1.am.mk, Zpz_sc00090.1.g00420.1.am.mk, Zpz_sc00091.1.g00820.1.am.mk, Zpz_sc00092.1.g00230.1.am.mk, Zpz_sc00097.1.g00290.1.sm.mkhc, Zpz_sc00102.1.g00010.1.am.mk, Zpz_sc00104.1.g00200.1.sm.mkhc, Zpz_sc00110.1.g00030.1.sm.mkhc, Zpz_sc00113.1.g00260.1.am.mk, Zpz_sc00113.1.g00270.1.am.mk, Zpz_sc00115.1.g00060.1.am.mkhc,
Zpz_sc00115.1.g00120.1.am.mkhc, Zpz_sc00117.1.g00130.1.am.mk, Zpz_sc00121.1.g00130.1.am.mkhc, Zpz_sc00125.1.g00330.1.am.mk, Zpz_sc00125.1.g00340.1.sm.mkhc, Zpz_sc00132.1.g00340.1.sm.mkhc, Zpz_sc00134.1.g00510.1.sm.mk, Zpz_sc00134.1.g00520.1.sm.mkhc, Zpz_sc00147.1.g00100.1.sm.mk, Zpz_sc00148.1.g00450.1.sm.mkhc, Zpz_sc00168.1.g00360.1.sm.mk, Zpz_sc00168.1.g00540.1.am.mk, Zpz_sc00200.1.g00120.1.am.mk, Zpz_sc00206.1.g00040.1.am.mk, Zpz_sc00213.1.g00100.1.sm.mkhc, Zpz_sc00221.1.g00030.1.sm.mk, Zpz_sc00221.1.g00050.1.sm.mk, Zpz_sc00243.1.g00020.1.sm.mkhc, Zpz_sc00243.1.g00370.1.sm.mk, Zpz_sc00243.1.g00380.1.am.mk, Zpz_sc00243.1.g00470.1.am.mk, Zpz_sc00244.1.g00370.1.sm.mk, Zpz_sc00259.1.g00250.1.sm.mkhc, Zpz_sc00261.1.g00520.1.am.mk, Zpz_sc00261.1.g00580.1.sm.mk,
Zpz_sc00267.1.g00400.1.sm.mk, Zpz_sc00275.1.g00080.1.am.mk, Zpz_sc00278.1.g00280.1.am.mk, Zpz_sc00282.1.g00140.1.sm.mk, Zpz_sc00286.1.g00510.1.sm.mkhc, Zpz_sc00289.1.g00380.1.sm.mkhc, Zpz_sc00294.1.g00120.1.am.mk, Zpz_sc00316.1.g00030.1.sm.mkhc, Zpz_sc00316.1.g00240.1.am.mkhc, Zpz_sc00316.1.g00260.1.am.mk, Zpz_sc00317.1.g00180.1.am.mk, Zpz_sc00320.1.g00020.1.am.mk, Zpz_sc00332.1.g00110.1.am.mk, Zpz_sc00337.1.g00120.1.sm.mkhc, Zpz_sc00337.1.g00230.1.am.mk, Zpz_sc00341.1.g00080.1.am.mk, Zpz_sc00349.1.g00280.1.sm.mkhc, Zpz_sc00350.1.g00060.1.am.mk, Zpz_sc00364.1.g00150.1.sm.mk, Zpz_sc00386.1.g00010.1.am.mk, Zpz_sc00393.1.g00310.1.am.mk, Zpz_sc00407.1.g00100.1.am.mk, Zpz_sc00420.1.g00020.1.am.mk, Zpz_sc00426.1.g00020.1.am.mk, Zpz_sc00460.1.g00140.1.sm.mkhc,
Zpz_sc00461.1.g00250.1.am.mkhc, Zpz_sc00466.1.g00180.1.sm.mkhc, Zpz_sc00468.1.g00230.1.am.mk, Zpz_sc00472.1.g00310.1.am.mk, Zpz_sc00511.1.g00080.1.sm.mkhc, Zpz_sc00532.1.g00260.1.sm.mk, Zpz_sc00569.1.g00350.1.am.mk, Zpz_sc00580.1.g00030.1.sm.mkhc, Zpz_sc00580.1.g00050.1.am.mk, Zpz_sc00580.1.g00070.1.am.mk, Zpz_sc00604.1.g00150.1.sm.mkhc, Zpz_sc00604.1.g00160.1.sm.mk, Zpz_sc00607.1.g00350.1.sm.mk, Zpz_sc00620.1.g00220.1.sm.mkhc, Zpz_sc00623.1.g00110.1.am.mk, Zpz_sc00636.1.g00040.1.sm.mkhc, Zpz_sc00636.1.g00050.1.am.mk, Zpz_sc00661.1.g00190.1.sm.mkhc, Zpz_sc00670.1.g00210.1.am.mk, Zpz_sc00709.1.g00050.1.am.mk, Zpz_sc00717.1.g00180.1.sm.mk, Zpz_sc00717.1.g00190.1.am.mk, Zpz_sc00721.1.g00170.1.am.mk, Zpz_sc00730.1.g00270.1.am.mk, Zpz_sc00747.1.g00100.1.sm.mk,
Zpz_sc00752.1.g00110.1.am.mk, Zpz_sc00764.1.g00270.1.sm.mk, Zpz_sc00765.1.g00220.1.am.mk, Zpz_sc00773.1.g00150.1.sm.mkhc, Zpz_sc00783.1.g00160.1.am.mk, Zpz_sc00794.1.g00170.1.sm.mkhc, Zpz_sc00799.1.g00090.1.am.mk, Zpz_sc00804.1.g00120.1.sm.mk, Zpz_sc00807.1.g00160.1.sm.mkhc, Zpz_sc00807.1.g00170.1.am.mk, Zpz_sc00835.1.g00050.1.sm.mkhc, Zpz_sc00906.1.g00040.1.am.mk, Zpz_sc00927.1.g00170.1.sm.mkhc, Zpz_sc00957.1.g00120.1.sm.mkhc, Zpz_sc00991.1.g00090.1.am.mk, Zpz_sc01032.1.g00230.1.am.mk, Zpz_sc01066.1.g00220.1.sm.mk, Zpz_sc01130.1.g00070.1.am.mk, Zpz_sc01149.1.g00040.1.sm.mk, Zpz_sc01174.1.g00020.1.am.mk, Zpz_sc01196.1.g00030.1.am.mkhc, Zpz_sc01202.1.g00130.1.sm.mkhc, Zpz_sc01220.1.g00240.1.sm.mk, Zpz_sc01223.1.g00070.1.sm.mk, Zpz_sc01269.1.g00040.1.sm.mk,
Zpz_sc01269.1.g00050.1.am.mk, Zpz_sc01271.1.g00240.1.am.mk, Zpz_sc01277.1.g00030.1.am.mk, Zpz_sc01305.1.g00150.1.am.mk, Zpz_sc01307.1.g00060.1.am.mk, Zpz_sc01307.1.g00070.1.sm.mk, Zpz_sc01368.1.g00040.1.sm.mk, Zpz_sc01372.1.g00180.1.am.mk, Zpz_sc01437.1.g00010.1.am.mk, Zpz_sc01446.1.g00020.1.am.mk, Zpz_sc01461.1.g00030.1.am.mk, Zpz_sc01489.1.g00020.1.am.mk, Zpz_sc01610.1.g00110.1.sm.mk, Zpz_sc01623.1.g00090.1.am.mk, Zpz_sc01627.1.g00010.1.am.mk, Zpz_sc01707.1.g00130.1.am.mk, Zpz_sc01709.1.g00030.1.am.mk, Zpz_sc01717.1.g00080.1.sm.mkhc, Zpz_sc01733.1.g00110.1.sm.mk, Zpz_sc01733.1.g00120.1.sm.mkhc, Zpz_sc01740.1.g00020.1.sm.mk, Zpz_sc01745.1.g00030.1.sm.mk, Zpz_sc01796.1.g00030.1.am.mk, Zpz_sc01796.1.g00130.1.sm.mkhc, Zpz_sc01901.1.g00130.1.sm.mk,
Zpz_sc01941.1.g00100.1.sm.mk, Zpz_sc01963.1.g00180.1.sm.mkhc, Zpz_sc01963.1.g00190.1.am.mk, Zpz_sc02004.1.g00040.1.am.mk, Zpz_sc02088.1.g00030.1.am.mk, Zpz_sc02159.1.g00050.1.sm.mkhc, Zpz_sc02269.1.g00010.1.am.mk, Zpz_sc02277.1.g00040.1.am.mk, Zpz_sc02333.1.g00040.1.sm.mkhc, Zpz_sc02374.1.g00060.1.am.mk, Zpz_sc02446.1.g00040.1.am.mk, Zpz_sc02457.1.g00060.1.am.mkhc, Zpz_sc02472.1.g00030.1.am.mk, Zpz_sc02694.1.g00050.1.am.mk, Zpz_sc02761.1.g00090.1.sm.mkhc, Zpz_sc02790.1.g00010.1.sm.mkhc, Zpz_sc02840.1.g00110.1.am.mk, Zpz_sc02872.1.g00020.1.am.mkhc, Zpz_sc02872.1.g00030.1.sm.mk, Zpz_sc02913.1.g00060.1.am.mk, Zpz_sc03028.1.g00020.1.sm.mkhc, Zpz_sc03208.1.g00040.1.am.mk, Zpz_sc03242.1.g00030.1.am.mk, Zpz_sc03307.1.g00050.1.am.mk, Zpz_sc03344.1.g00040.1.sm.mk,
Zpz_sc03399.1.g00050.1.sm.mkhc, Zpz_sc03511.1.g00050.1.sm.mk, Zpz_sc03623.1.g00010.1.am.mk, Zpz_sc03836.1.g00030.1.am.mk, Zpz_sc03839.1.g00020.1.am.mkhc, Zpz_sc03840.1.g00020.1.am.mk, Zpz_sc03987.1.g00040.1.am.mk, Zpz_sc04110.1.g00020.1.am.mk, Zpz_sc04110.1.g00030.1.am.mkhc, Zpz_sc04131.1.g00020.1.sm.mk, Zpz_sc04150.1.g00050.1.am.mk, Zpz_sc04150.1.g00060.1.am.mkhc, Zpz_sc04177.1.g00020.1.am.mk, Zpz_sc04638.1.g00010.1.sm.mkhc, Zpz_sc04668.1.g00010.1.sm.mk, Zpz_sc04772.1.g00010.1.am.mk, Zpz_sc04905.1.g00040.1.sm.mkhc, Zpz_sc04982.1.g00010.1.am.mk, Zpz_sc04982.1.g00020.1.sm.mk, Zpz_sc05027.1.g00050.1.am.mk, Zpz_sc05368.1.g00010.1.sm.mk, Zpz_sc05470.1.g00010.1.es.mkhc
